Organism: Lactobacillus hominis DSM 23910 = CRBIP 24.179. Proteins placed by automatic annotation (unreviewed entries).

Sub-pathway: AMP from ADP
Step 1 of 1: adenylate kinase (EC 2.7.4.3). Genes: adk (BN55_06610, I7L568)
  AMP + ATP = 2 ADP [RHEA:12973]

Sub-pathway: AMP from adenine
Step 1 of 1: adenine phosphoribosyltransferase (EC 2.4.2.7). Genes: apt (BN55_03840, I7KG92)
  AMP + diphosphate = 5-phospho-alpha-D-ribose 1-diphosphate + adenine [RHEA:16609]

Pathway: AMP biosynthesis via salvage pathway (purine metabolism) in Lactobacillus hominis DSM 23910 = CRBIP 24.179.
